MapMan bin: Multi-process regulation > Programmed Cell Death (PCD) system > vacuole-mediated cell death > cysteine proteinase (VPE)
Species: Helianthus annuus
Database: MapMan bin assignment (PLAZA 5.0)
Identifier: 27.2.4.1
Parent bin: Multi-process regulation > Programmed Cell Death (PCD) system > vacuole-mediated cell death

Genes assigned to this bin (16):
- HanXRQChr02g0047971
- HanXRQChr02g0047981
- HanXRQChr03g0078801
- HanXRQChr03g0087901
- HanXRQChr03g0087911
- HanXRQChr03g0087921
- HanXRQChr03g0087931
- HanXRQChr03g0087941
- HanXRQChr03g0087951
- HanXRQChr06g0164151
- HanXRQChr06g0164161
- HanXRQChr09g0251151
- HanXRQChr13g0417121
- HanXRQChr13g0417231
- HanXRQChr17g0548711
- HanXRQChr17g0549621
